MapMan bin: Cell cycle organisation > DNA replication > maturation > ribonuclease H2 complex > subunit C
Species: Oryza alta
Database: MapMan bin assignment (PLAZA 5.0)
Identifier: 13.2.4.1.3
Parent bin: Cell cycle organisation > DNA replication > maturation > ribonuclease H2 complex

Genes assigned to this bin (2):
- GWHGAZTO016727
- GWHGAZTO068470
